Carbohydrate-active enzymes of one genome, by CAZy family (locus or protein name [GenBank protein]).
Glycoside Hydrolases (GH) in 4 proteins; GlycosylTransferases (GT) in 7 proteins; Carbohydrate Esterases (CE) in 1 proteins; Carbohydrate-Binding Modules (CBM) in 4 proteins

GH77 (1): BW241_01865 [ARZ53942.1]
GH171 (1): BW241_04700 [ARZ54442.1]
GT5 (1): BW241_00940 [ARZ53784.1]
GT19 (1): BW241_03610 [ARZ54248.1]
GT28 (1): BW241_00745 [ARZ53751.1]
GT30 (1): BW241_02500 [ARZ54051.1]
GT35 (1): BW241_02715 [ARZ54090.1]
GT119 (2): BW241_00740 [ARZ53750.1]; BW241_00520 [ARZ53716.1]
CE11 (1): BW241_04310 [ARZ54372.1]
CBM48+GH13 (2): BW241_01350 [ARZ53850.1]; BW241_01630 [ARZ54487.1]
CBM50 (1): BW241_04675 [ARZ54438.1]
CBM50+CBM50 (1): BW241_00735 [ARZ53749.1]

Together, these records describe Chlamydia trachomatis 434Bu.